Organism: Metabacillus harenarius. Proteins placed by automatic annotation (unreviewed entries).

Sub-pathway: 1-deoxy-D-xylulose 5-phosphate from D-glyceraldehyde 3-phosphate and pyruvate
Step 1 of 1: 1-deoxy-D-xylulose-5-phosphate synthase (EC 2.2.1.7). Genes: dxs (A9C19_06685, A0A1L3MQ31)
  D-glyceraldehyde 3-phosphate + pyruvate + H(+) = 1-deoxy-D-xylulose 5-phosphate + CO2 [RHEA:12605]

Pathway: 1-deoxy-D-xylulose 5-phosphate biosynthesis (metabolic intermediate biosynthesis) in Metabacillus harenarius.
